DTTP biosynthesis in Catenibacillus scindens

Class: Pyrimidine metabolism. Proteins placed by automatic annotation (unreviewed entries).

Member: thymidylate synthase (EC 2.1.1.45). Genes: thyA (HNP82_001334, A0A7W8H9J0)
  dUMP + (6R)-5,10-methylene-5,6,7,8-tetrahydrofolate = 7,8-dihydrofolate + dTMP [RHEA:12104]
